Cell adhesion molecules - Zootoca vivipara (common lizard)
KEGG pathway zvi04514
Organism: Zootoca vivipara (common lizard) (Eukaryotes > Animals > Reptiles > Squamata)
Genes are placed on KEGG's reference pathway by orthology. The organism may not use every step.
Class: Environmental Information Processing > Signaling molecules and interaction

Interactions and regulation (reference wiring, genes placed by orthology):
  CLDN5 group (CLDN5, CLDN20, CLDN22, CLDN2, CLDN10, CLDN14, CLDN19, CLDN12, CLDN1, CLDN18, CLDN11, CLDN16, CLDN15, CLDN7, CLDN25, CLDN3, CLDN23, LOC118085287, LOC118085576, LOC118086821, LOC118086822, LOC118089655, LOC118093828, LOC118094914, LOC118094915, LOC118096705, LOC118096706, LOC132592027) binds CLDN5 group.
  OCLN/118087287 [OCLN] binds OCLN/118087287 [OCLN].
  F11R binds F11R and the complex of ITGB2 + ITGAL.
  NECTIN3 binds NECTIN1.
  CD80 activates CD28 and CTLA4.
  ICOSLG activates 118093858 [ICOS], CD28 and CTLA4.
  VSIR activates IGSF11/118075884 [IGSF11].
  118080166 [MHC1] group (118080166 [MHC1], 118080169 [MHC1], 118081308 [MHC1], 118081333 [MHC1], 118081335 [MHC1], 118081364 [MHC1]) activates CD8A and 118095717 [TRAV].
  F11R binds JAM2 and JAM3.
  JAM3 binds JAM2 and JAM3.
  JAM2 binds JAM2 and JAM3.
  ESAM binds ESAM.
  CDH5 binds CDH5.
  JAM3 binds ITGB2.
  CDH2 activates CDH2.
  L1CAM binds NCAM2/NCAM1 and L1CAM.
  NCAM2/NCAM1 binds NCAM2/NCAM1.
  CADM1 binds CADM1.
  NEGR1 binds NEGR1.
  NFASC binds the complex of CNTNAP1 + CNTN1.
  CNTN2 binds the complex of CNTNAP2 + CNTN2.
  NECTIN1 activates NECTIN1.
  118086674 [CDH1]/118086675 [CDH1]/118086676 [CDH1] activates 118086674 [CDH1]/118086675 [CDH1]/118086676 [CDH1].
  118078627 [MHC2] group (118078627 [MHC2], 118080259 [MHC2], 118081366 [MHC2], 118081368 [MHC2], 118081369 [MHC2], 118081372 [MHC2], 118081394 [MHC2]) activates CD4 and 118095717 [TRAV].
  CD40 binds CD40LG.
  NECTIN2 activates CD226.
  PECAM1 binds PECAM1.
  CD99L2/CD99 binds CD99L2/CD99.
  The complex of ITGA9 + ITGB1 activates VCAM1.
  VCAM1 binds the complex of ITGB7 + ITGA4.
  JAM2 binds the complex of ITGB1 + ITGA4.
  The complex of ITGB1 + ITGA4 activates VCAM1.
  LRRC4C activates NTNG1.
  LRRC4 activates NTNG2.
  LRRC4B activates PTPRF.
  MPZ binds MPZ.
  MAG binds MAG.
  118086674 [CDH1]/118086675 [CDH1]/118086676 [CDH1] binds 118086674 [CDH1]/118086675 [CDH1]/118086676 [CDH1].
  CDH2 binds CDH2.
  ALCAM binds CD6.
  CD40LG activates CD40.
  CD28 activates CD80.
  JAM3 binds ITGB2.
  SELP binds SELPLG.
  SELPLG activates SELP and SELE.
  SELE binds GLG1.
  MADCAM1 binds the complex of ITGB7 + ITGA4.
  NRXN2/NRXN3/NRXN1 activates NLGN3 group (NLGN3, NLGN4X, NLGN1, NLGN2, 118078750 [NLGN]).
  PTPRS binds SLITRK1 group (SLITRK1, SLITRK2, SLITRK4, SLITRK5, SLITRK6).
  PTPRD binds SLITRK3.
  NECTIN2 binds NECTIN3.
  The complex of ITGB2 + ITGAL activates CD226.
  PECAM1 activates PECAM1.
  CNTN1 activates NRCAM.
  NCAM2/NCAM1 activates NCAM2/NCAM1.
  CADM3 binds CADM3.
  PTPRM binds PTPRM.
  NFASC binds the complex of CNTNAP1 + CNTN1.
  PTPRC binds 118086731 [CD22].
  SPN binds SIGLEC1.
  L1CAM activates L1CAM.
  CNTN2 binds CNTN2 and L1CAM.
  CNTN2 binds the complex of CNTNAP2 + CNTN2.
  CDH4 activates CDH4.
  CDH15 binds CDH15.

Genes:
  CD40 (118089489): tumor necrosis factor receptor superfamily member 5 isoform X1 [K03160]
  CD40LG (118083815): CD40 ligand [K03161]
  CD80 (118085654): T-lymphocyte activation antigen CD80 [K05412]
  118086674: B-cadherin-like [K05689]
  118086675: cadherin-1-like [K05689]
  118086676: cadherin-1-like isoform X1 [K05689]
  PTPRM (118090356): receptor-type tyrosine-protein phosphatase mu isoform X1 [K05693; EC 3.1.3.48]
  PTPRF (118088440): receptor-type tyrosine-protein phosphatase F isoform X1 [K05695; EC 3.1.3.48]
  ITGAL (118094285): integrin alpha-L isoform X1 [K05718]
  ITGB1 (118091757): integrin beta-1 isoform X1 [K05719]
  NECTIN1 (118097287): nectin-1 [K06081]
  CLDN5 (118076440): claudin-5 [K06087]
  CLDN20 (118081986): claudin-20 [K06087]
  CLDN22 (118084500): claudin-22-like [K06087]
  CLDN2 (118084563): claudin-2 [K06087]
  CLDN10 (118084642): claudin-10 isoform X1 [K06087]
  LOC118085287 (118085287): claudin-8-like [K06087]
  CLDN14 (118085508): claudin-14 [K06087]
  LOC118085576 (118085576): claudin-8-like [K06087]
  LOC118086821 (118086821): claudin-16-like [K06087]
  LOC118086822 (118086822): claudin-16-like [K06087]
  CLDN19 (118086969): claudin-19 isoform X1 [K06087]
  LOC118089655 (118089655): claudin-34-like [K06087]
  CLDN12 (118092236): claudin-12 [K06087]
  CLDN1 (118093739): claudin-1 [K06087]
  LOC118093828 (118093828): claudin-15-like isoform X1 [K06087]
  CLDN18 (118094011): claudin-18 isoform X1 [K06087]
  CLDN11 (118094050): claudin-11 [K06087]
  CLDN16 (118094078): claudin-16 [K06087]
  CLDN15 (118094766): claudin-15 [K06087]
  LOC118094914 (118094914): claudin-9-like [K06087]
  LOC118094915 (118094915): claudin-4-like [K06087]
  CLDN7 (118095269): claudin-7 [K06087]
  LOC118096705 (118096705): claudin-4-like [K06087]
  LOC118096706 (118096706): claudin-4-like [K06087]
  CLDN25 (118096861): putative claudin-25 [K06087]
  CLDN3 (118097338): claudin-3-like [K06087]
  CLDN23 (118097797): claudin-23 [K06087]
  LOC132592027 (132592027): claudin [K06087]
  OCLN (118076696): occludin isoform X1 [K06088]
  118087287: occludin [K06088]
  F11R (118075885): junctional adhesion molecule A [K06089]
  SDC1 (118082462): syndecan-1 [K06257]
  CD4 (118097870): T-cell surface glycoprotein CD4-like isoform X1 [K06454]
  CD6 (118089359): T-cell differentiation antigen CD6 [K06456]
  CD8A (118095807): T-cell surface glycoprotein CD8 alpha chain [K06458]
  ITGB2 (118097130): integrin beta-2 [K06464]
  118086731: B-cell receptor CD22-like [K06467]
  CD28 (118093726): T-cell-specific surface glycoprotein CD28 [K06470]
  PECAM1 (118079623): platelet endothelial cell adhesion molecule isoform X1 [K06471]
  CD34 (118088884): hematopoietic progenitor cell antigen CD34 [K06474]
  SPN (118094485): flocculation protein FLO11-like isoform X1 [K06477]
  PTPRC (118088513): receptor-type tyrosine-protein phosphatase C isoform X1 [K06478; EC 3.1.3.48]
  ITGA4 (118093906): integrin alpha-4 isoform X1 [K06483]
  ITGA6 (118094664): integrin alpha-6 isoform X1 [K06485]
  ITGAV (118093773): integrin alpha-V [K06487]
  NCAM2 (118085536): neural cell adhesion molecule 2 isoform X1 [K06491]
  NCAM1 (118096935): neural cell adhesion molecule 1 isoform X1 [K06491]
  SELE (118089151): E-selectin [K06494]
  SELP (118089449): P-selectin [K06496]
  CD99L2 (118084034): CD99 antigen-like protein 2 isoform X1 [K06520]
  CD99 (118084841): CD99 antigen isoform X1 [K06520]
  VCAM1 (118088867): vascular cell adhesion protein 1 isoform X1 [K06527]
  NECTIN2 (118086181): nectin-2 isoform X1 [K06531]
  CDH5 (118087107): cadherin-5 [K06533]
  CTLA4 (118093791): cytotoxic T-lymphocyte protein 4 [K06538]
  SELPLG (118095326): P-selectin glycoprotein ligand 1 isoform X1 [K06544]
  ALCAM (118085779): CD166 antigen isoform X1 [K06547]
  SIGLEC1 (118079509): sialoadhesin isoform X1 [K06548]
  L1CAM (118097817): neural cell adhesion molecule L1 isoform X1 [K06550]
  CD226 (118090469): CD226 antigen isoform X1 [K06567]
  ITGA8 (118091991): integrin alpha-8 isoform X1 [K06584]
  ITGA9 (118092163): integrin alpha-9 isoform X1 [K06585]
  ITGB7 (118076723): integrin beta-7 isoform X1 [K06590]
  ITGB8 (118091799): integrin beta-8 isoform X1 [K06591]
  NECTIN3 (118084923): nectin-3 isoform X1 [K06592]
  ICOSLG (118084792): ICOS ligand isoform X1 [K06710]
  118093858: uncharacterized protein LOC118093858 [K06713]
  JAM2 (118084830): junctional adhesion molecule B isoform X1 [K06735]
  CDH2 (118089987): cadherin-2 isoform X1 [K06736]
  PDCD1 (118093967): programmed cell death protein 1 [K06744]
  118079883: butyrophilin-like protein 2 isoform X1 [K06746]
  CD276 (118092837): CD276 antigen [K06746]
  118080166: major histocompatibility complex class I-related gene protein-like [K06751]
  118080169: RLA class I histocompatibility antigen, alpha chain 11/11-like [K06751]
  118081308: major histocompatibility complex class I-related gene protein-like isoform X1 [K06751]
  118081333: H-2 class I histocompatibility antigen, Q9 alpha chain-like [K06751]
  118081335: H-2 class I histocompatibility antigen, Q9 alpha chain-like isoform X1 [K06751]
  118081364: major histocompatibility complex class I-related gene protein-like isoform X1 [K06751]
  118078627: HLA class II histocompatibility antigen, DR alpha chain-like [K06752]
  118080259: mamu class II histocompatibility antigen, DR alpha chain-like [K06752]
  118081366: class II histocompatibility antigen, M beta 1 chain isoform X1 [K06752]
  118081368: H-2 class II histocompatibility antigen, E-S beta chain-like [K06752]
  118081369: H-2 class II histocompatibility antigen, E-S beta chain-like isoform X1 [K06752]
  118081372: class II histocompatibility antigen, M alpha chain isoform X1 [K06752]
  118081394: mamu class II histocompatibility antigen, DR alpha chain-like isoform X1 [K06752]
  NRCAM (118091205): neuronal cell adhesion molecule [K06756]
  NFASC (118088410): neurofascin [K06757]
  CNTN1 (118090931): contactin-1 [K06759]
  CNTN2 (118089349): contactin-2 [K06760]
  NEO1 (118092461): neogenin [K06766]
  MPZ (118076277): LOW QUALITY PROTEIN: myelin protein P0 [K06770]
  MAG (118087583): myelin-associated glycoprotein isoform X1 [K06771]
  NEGR1 (118089097): neuronal growth regulator 1 isoform X1 [K06775]
  PTPRD (118097558): receptor-type tyrosine-protein phosphatase delta isoform X1 [K06777; EC 3.1.3.48]
  PTPRS (118086872): receptor-type tyrosine-protein phosphatase S isoform X1 [K06778; EC 3.1.3.48]
  MADCAM1 (118087154): mucosal vascular addressin cell adhesion molecule 1 [K06779]
  CADM3 (118075845): cell adhesion molecule 3 [K06780]
  CADM1 (118096788): cell adhesion molecule 1 isoform X1 [K06781]
  JAM3 (118097273): junctional adhesion molecule C [K06785]
  ESAM (118096831): endothelial cell adhesion molecule [K06787]
  CXADR (118084963): coxsackievirus and adenovirus receptor isoform X1 [K06788]
  118075884: immunoglobulin superfamily member 11-like [K06791]
  IGSF11 (118084734): immunoglobulin superfamily member 11 isoform X1 [K06791]
  VCAN (118076884): versican core protein [K06793]
  CDH4 (118088356): cadherin-4 [K06797]
  CDH15 (118085883): cadherin-15 isoform X1 [K06809]
  GLG1 (118086026): Golgi apparatus protein 1 [K06816]
  NRXN2 (118076247): neurexin [K07377]
  NRXN3 (118081387): neurexin [K07377]
  NRXN1 (118083022): neurexin [K07377]
  118078750: neuroligin-3 [K07378]
  NLGN3 (118084298): neuroligin [K07378]
  NLGN4X (118085664): neuroligin [K07378]
  NLGN1 (118094029): neuroligin [K07378]
  NLGN2 (118094768): neuroligin [K07378]
  CNTNAP1 (118094564): contactin-associated protein 1 [K07379]
  CNTNAP2 (118077667): LOW QUALITY PROTEIN: contactin-associated protein-like 2 [K07380]
  NTNG1 (118089010): netrin-G1 [K07522]
  LRRC4C (118087725): netrin-G1 ligand [K07523]
  118095717: T cell receptor alpha chain V region [K10784]
  SDC2 (118089791): syndecan-2 isoform X1 [K16336]
  SDC3 (118086541): syndecan 3 [K16337]
  SDC4 (118088631): syndecan 4 [K16338]
  LRRC4 (118090876): netrin-G2 ligand [K16351]
  NTNG2 (118084162): netrin-G2 [K16359]
  LRRC4B (118095218): netrin-G3 ligand [K16360]
  VSIR (118096178): V-type immunoglobulin domain-containing suppressor of T-cell activation [K23268]
  SLITRK1 (118085155): SLIT and NTRK-like protein 1 [K25832]
  SLITRK2 (118090021): SLIT and NTRK-like protein 2 [K25833]
  SLITRK3 (118093657): SLIT and NTRK-like protein 3 [K25834]
  SLITRK4 (118090172): SLIT and NTRK-like protein 4 [K25835]
  SLITRK5 (118085124): SLIT and NTRK-like protein 5 [K25836]
  SLITRK6 (118085521): SLIT and NTRK-like protein 6 [K25837]
